Organism: Hirschia baltica ATCC 49814, genome GCF_000023785.1 (Alphaproteobacteria); 10 of 24 orthologous groups of one pathway present.

- CysG, Uroporphyrinogen-III C-methyltransferase (COG0007; EC 2.1.1.107): HBAL_RS02500 (WP_015826353.1, 272 aa), HBAL_RS13990 (WP_015828601.1, 257 aa)
  uroporphyrinogen III + 2 S-adenosyl-L-methionine = precorrin-2 + 2 S-adenosyl-L-homocysteine + H(+)
- CobT2, Cobalamin biosynthesis cobaltochelatase CobT subunit (COG4547; EC 6.6.1.2): HBAL_RS03970 (WP_015826633.1, 653 aa)
  hydrogenobyrinate a,c-diamide + Co(2+) + ATP + H2O = cob(II)yrinate a,c diamide + ADP + phosphate + 5 H(+)
- BtuR, ATP:corrinoid adenosyltransferase (COG2109; EC 2.5.1.17): HBAL_RS10825 (WP_015827985.1, 200 aa)
  (1) 2 cob(II)alamin + reduced [electron-transfer flavoprotein] + 2 ATP = 2 adenosylcob(III)alamin + 2 triphosphate + oxidized [electron-transfer flavoprotein] + 3 H(+). (2) 2 cob(II)yrinate a,c diamide + reduced [electron-transfer flavoprotein] + 2 ATP = 2 adenosylcob(III)yrinate a,c-diamide + 2 triphosphate + oxidized [electron-transfer flavoprotein] + 3 H(+)
- PduO, Cob(II)alamin adenosyltransferase (COG2096; EC 2.5.1.17): HBAL_RS01225 (WP_012778106.1, 196 aa)
  (1) 2 cob(II)alamin + reduced [electron-transfer flavoprotein] + 2 ATP = 2 adenosylcob(III)alamin + 2 triphosphate + oxidized [electron-transfer flavoprotein] + 3 H(+). (2) 2 cob(II)yrinate a,c diamide + reduced [electron-transfer flavoprotein] + 2 ATP = 2 adenosylcob(III)yrinate a,c-diamide + 2 triphosphate + oxidized [electron-transfer flavoprotein] + 3 H(+)
- CobQ, Cobyric acid synthase (COG1492; EC 6.3.5.10): HBAL_RS10850 (WP_015827990.1, 495 aa)
  adenosylcob(III)yrinate a,c-diamide + 4 L-glutamine + 4 ATP + 4 H2O = adenosylcob(III)yrate + 4 L-glutamate + 4 ADP + 4 phosphate + 4 H(+)
- CbiB, Cobalamin biosynthesis protein CobD/CbiB (COG1270; EC 6.3.1.10): HBAL_RS10855 (WP_015827991.1, 316 aa)
  (1) (R)-1-aminopropan-2-yl phosphate + adenosylcob(III)yrate + ATP = adenosylcob(III)inamide phosphate + ADP + phosphate + H(+). (2) (R)-1-aminopropan-2-ol + adenosylcob(III)yrate + ATP = adenosylcob(III)inamide + ADP + phosphate + H(+)
- CobU, Adenosyl cobinamide kinase/adenosyl cobinamide phosphate guanylyltransferase (COG2087; EC 2.7.7.62;EC 2.7.1.156): HBAL_RS10865 (WP_015827993.1, 170 aa)
  adenosylcob(III)inamide phosphate + GTP + H(+) = adenosylcob(III)inamide-GDP + diphosphate; (1) adenosylcob(III)inamide + GTP = adenosylcob(III)inamide phosphate + GDP + H(+). (2) adenosylcob(III)inamide + ATP = adenosylcob(III)inamide phosphate + ADP + H(+)
- CobS, Cobalamin synthase CobS (adenosylcobinamide-GDP ribazoletransferase) (COG0368; EC 2.7.8.26): HBAL_RS10815 (WP_015827983.1, 256 aa)
  (1) alpha-ribazole + adenosylcob(III)inamide-GDP = adenosylcob(III)alamin + GMP + H(+). (2) alpha-ribazole 5'-phosphate + adenosylcob(III)inamide-GDP = adenosylcob(III)alamin 5'-phosphate + GMP + H(+)
- SirB, Sirohydrochlorin ferrochelatase (COG2138; EC 4.99.1.3): HBAL_RS16350 (WP_015827695.1, 231 aa)
  (1) Co-sirohydrochlorin + 2 H(+) = sirohydrochlorin + Co(2+). (2) Co-precorrin-2 + 3 H(+) = precorrin-2 + Co(2+)
- CobT, NaMN:DMB phosphoribosyltransferase (COG2038; EC 2.4.2.21): HBAL_RS07180 (WP_015827276.1, 327 aa), HBAL_RS10810 (WP_015827982.1, 385 aa)
  5,6-dimethylbenzimidazole + nicotinate beta-D-ribonucleotide = alpha-ribazole 5'-phosphate + nicotinate + H(+)
Not found in this genome: CobF (COG2243), CobJ (COG1010), CobM (COG2875), CobK (COG2099), CobL (COG2241), CobL (COG2242), CobH (COG2082), CobB (COG1797), CobN (COG1429), CobY (COG2266), CbiK (COG4822), CbiG (COG2073), CbiD (COG1903), CbiZ (COG1865)

Pathway or system: Cobalamine/B12 biosynthesis.
